# Vesicle trafficking > target membrane tethering > HOPS/CORVET membrane tethering complexes

Organism: Cyanidioschyzon merolae
Source: MapMan bin assignment (Mercator4 X4, Ensembl Plants 39)

Vesicle trafficking > target membrane tethering > HOPS/CORVET membrane tethering complexes > VPS41/VAM2 HOPS-specific component (1):
- CYME_CMR212C (similar to vacuolar assembly protein Vps41)

Identifier: 22.7.6
Parent bin: Vesicle trafficking > target membrane tethering
Child terms with annotated genes: Vesicle trafficking > target membrane tethering > HOPS/CORVET membrane tethering complexes > VPS41/VAM2 HOPS-specific component (1)
